Pathway: Base excision repair - Calditerrivibrio nitroreducens
KEGG pathway cni03410
Organism: Calditerrivibrio nitroreducens (Prokaryotes > Bacteria > Deferribacterota > Calditerrivibrio)
The steps and any description are KEGG's general ones. This genome's genes are matched to them by orthology.
Class: Genetic Information Processing > Replication and repair

Base excision repair (BER) is the predominant DNA damage repair pathway for the processing of small base lesions, derived from oxidation and alkylation damages. BER is normally defined as DNA repair initiated by lesion-specific DNA glycosylases and completed by either of the two sub-pathways: short-patch BER where only one nucleotide is replaced and long-patch BER where 2-13 nucleotides are replaced. Each sub-pathway of BER relies on the formation of protein complexes that assemble at the site of the DNA lesion and facilitate repair in a coordinated fashion. This process of complex formation appears to provide an increase in specificity and efficiency to the BER pathway, thereby facilitating the maintenance of genome integrity by preventing the accumulation of highly toxic repair intermediates.

Genes:
Calni_0621: DNA-(apurinic or apyrimidinic site) lyase [K10773; EC 3.2.2.-, 4.2.99.18]
endonuclease III (Calni_1774): DNA-(apurinic or apyrimidinic site) lyase [K10773; EC 3.2.2.-, 4.2.99.18]
Calni_1013: phage SPO1 DNA polymerase-related protein [K21929; EC 3.2.2.27]
Calni_1384: apurinic endonuclease Apn1 [K01151; EC 3.1.21.2]
Calni_0058: single-stranded-DNA-specific exonuclease RecJ [K07462; EC 3.1.-.-]
Calni_0665: single-stranded-DNA-specific exonuclease RecJ [K07462; EC 3.1.-.-]
Calni_1779: DNA ligase, NAD-dependent [K01972; EC 6.5.1.2]
